Organism: Amycolatopsis pithecellobii. Proteins placed by automatic annotation (unreviewed entries).

Member: phosphatidylglycerol--prolipoprotein diacylglyceryl transferase (EC 2.5.1.145). Genes: lgt (GKO32_06415, A0A6N7YP10)
  L-cysteinyl-[prolipoprotein] + a 1,2-diacyl-sn-glycero-3-phospho-(1'-sn-glycerol) = an S-1,2-diacyl-sn-glyceryl-L-cysteinyl-[prolipoprotein] + sn-glycerol 1-phosphate + H(+) [RHEA:56712]

Pathway: lipoprotein biosynthesis (diacylglyceryl transfer) (protein modification) in Amycolatopsis pithecellobii.
